Starch and sucrose metabolism - Naumovozyma dairenensis
KEGG pathway ndi00500
Organism: Naumovozyma dairenensis (Eukaryotes > Fungi > Ascomycetes > Saccharomycetes)
Projected from a reference pathway through KEGG orthologs, so not all of it need apply to this organism.
Class: Metabolism > Carbohydrate metabolism

[Glycogen biosynthesis, glucose-1P => glycogen/starch (module M00854, complete in this genome)]
Step 1: D-Glucose 1-phosphate => UDP-glucose. UTP + D-Glucose 1-phosphate <=> Diphosphate + UDP-glucose (R00289, EC 2.7.7.9). Catalysed by UTP--glucose-1-phosphate uridylyltransferase: NDAI0B01690 (NDAI_0B01690).
Step 2: UDP-glucose => Amylose. UDP-glucose + Amylose <=> UDP + Amylose (R00292, EC 2.4.1.11). Catalysed by glycogen synthase: NDAI0G05290 (NDAI_0G05290), NDAI0H03510 (NDAI_0H03510); glycogenin: NDAI0B05430 (NDAI_0B05430).
Step 3: From the substrate of step 1: D-Glucose 1-phosphate => ADP-glucose. Reaction R00948. No gene is listed for this step.
Step 4: ADP-glucose => Amylose. Reaction R02421. No gene is listed for this step.
Step 5: Amylose <=> Starch (R02110, EC 2.4.1.18). Catalysed by 1,4-alpha-glucan branching enzyme: NDAI0D01150 (NDAI_0D01150).

[Glycogen degradation, glycogen => glucose-6P (module M00855, complete in this genome)]
Step 1: Starch => D-Glucose 1-phosphate. Starch + Orthophosphate <=> Amylose + D-Glucose 1-phosphate (R02111, EC 2.4.1.1). Catalysed by glycogen phosphorylase: NDAI0B05960 (NDAI_0B05960); glycogen debranching enzyme: NDAI0J00180 (NDAI_0J00180).
Step 2: D-Glucose 1-phosphate <=> D-Glucose 6-phosphate (R08639, EC 5.4.2.2). Catalysed by phosphoglucomutase: NDAI0C02220 (NDAI_0C02220), NDAI0E02080 (NDAI_0E02080), NDAI0H02350 (NDAI_0H02350), NDAI0K00410 (NDAI_0K00410).

[Further reactions]
* D-Glucose => D-Glucose 6-phosphate. ATP + D-Glucose <=> ADP + D-Glucose 6-phosphate (R00299, EC 2.7.1.1). Catalysed by hexokinase: NDAI0A00320 (NDAI_0A00320), NDAI0B06350 (NDAI_0B06350), NDAI0F04460 (NDAI_0F04460), NDAI0I03320 (NDAI_0I03320), NDAI0J02790 (NDAI_0J02790).
* alpha,alpha-Trehalose => D-Glucose. alpha,alpha-Trehalose + H2O <=> 2 D-Glucose (R00010, EC 3.2.1.28). Catalysed by alpha,alpha-trehalase: NDAI0G01680 (NDAI_0G01680), NDAI0A01370 (NDAI_0A01370).
* D-Glucose 6-phosphate <=> D-Fructose 6-phosphate (R00771, EC 5.3.1.9). Catalysed by glucose-6-phosphate isomerase: NDAI0C05500 (NDAI_0C05500).
* UDP-glucose + D-Glucose 6-phosphate => alpha,alpha'-Trehalose 6-phosphate. UDP-glucose + alpha-D-Glucose 6-phosphate <=> UDP + alpha,alpha'-Trehalose 6-phosphate (R02737, EC 2.4.1.15). Catalysed by trehalose 6-phosphate synthase: NDAI0A05010 (NDAI_0A05010), NDAI0A08090 (NDAI_0A08090); trehalose 6-phosphate synthase/phosphatase: NDAI0A03630 (NDAI_0A03630), NDAI0E00430 (NDAI_0E00430).
* alpha,alpha'-Trehalose 6-phosphate => alpha,alpha-Trehalose. alpha,alpha'-Trehalose 6-phosphate + H2O <=> alpha,alpha-Trehalose + Orthophosphate (R02778, EC 3.1.3.12). Catalysed by trehalose 6-phosphate synthase/phosphatase: NDAI0A03630, NDAI0E00430.
* Starch => D-Glucose. Starch + H2O <=> D-Glucose + Starch (R01790, EC 3.2.1.3). Catalysed by glucoamylase: NDAI0G00580 (NDAI_0G00580).
* Dextrin => D-Glucose. Dextrin + H2O <=> D-Glucose + Dextrin (R01791, EC 3.2.1.3). Catalysed by glucoamylase: NDAI0G00580.
* D-Fructose => D-Fructose 6-phosphate. ATP + D-Fructose <=> ADP + D-Fructose 6-phosphate (R00760, EC 2.7.1.1). Catalysed by hexokinase: NDAI0A00320, NDAI0B06350, NDAI0F04460, NDAI0I03320, NDAI0J02790.
* UDP-glucose => 1,3-beta-D-Glucan. UDP-glucose + 1,3-beta-D-Glucan <=> UDP + 1,3-beta-D-Glucan (R03118, EC 2.4.1.34). Catalysed by 1,3-beta-glucan synthase: NDAI0D03980 (NDAI_0D03980), NDAI0I02550 (NDAI_0I02550), NDAI0J01580 (NDAI_0J01580).
* 1,3-beta-D-Glucan => D-Glucose. 1,3-beta-D-Glucan + H2O <=> D-Glucose + 1,3-beta-D-Glucan (R00308, EC 3.2.1.58). Catalysed by glucan 1,3-beta-glucosidase: NDAI0B00650 (NDAI_0B00650), NDAI0D00730 (NDAI_0D00730), NDAI0H00880 (NDAI_0H00880), NDAI0I01790 (NDAI_0I01790).

[Compounds on the reference map, across all species]
UDP-glucose; D-Glucose; Sucrose; D-Glucose 6-phosphate; D-Fructose; D-Glucose 1-phosphate; UDP-glucuronate; D-Xylose; Cellobiose; UDP-D-xylose; D-Glucuronate; Maltose; beta-D-Glucose; Isomaltose; alpha-D-Glucose; D-Galacturonate; Starch; GDP-glucose; Pectate; ADP-glucose; CDP-glucose; UDP-D-galacturonate; beta-D-Glucose 1-phosphate; alpha-D-Glucose 6-phosphate; alpha,alpha'-Trehalose 6-phosphate; Pectin; Amylose; Dextrin; Cellulose; 1,3-beta-D-Glucan; Cyclomaltodextrin; alpha,alpha-Trehalose; beta-D-Glucose 6-phosphate; alpha-D-Glucose 1,6-bisphosphate; D-Glucoside; Maltodextrin; Cellotetraose; beta-D-Fructose; 1,4-beta-D-Xylan; Sucrose 6'-phosphate; Maltose 6'-phosphate; beta-D-Glucuronoside; beta-D-Fructose 6-phosphate; 3-Ketosucrose; Levan; Celloheptaose; Cellohexaose; Cellopentaose; Cellotriose; Sucrose 6-phosphate; alpha-Maltose 1-phosphate

[Modules complete in this genome]
* Glycogen degradation, glycogen => glucose-6P (M00855)
* Glycogen biosynthesis, glucose-1P => glycogen/starch (M00854)
